Protein biosynthesis > mRNA quality control > NMD Nonsense-Mediated Decay > co-effector protein (UPF3)
Fragaria vesca, MapMan bin assignment (PLAZA 5.0)

Identifier: 17.3.2.5
Parent bin: Protein biosynthesis > mRNA quality control > NMD Nonsense-Mediated Decay

Genes assigned to this bin (1):
- FvH4_5g32510
